PpGpp biosynthesis in Microbacterium mitrae

Class: Purine metabolism. Proteins placed by automatic annotation (unreviewed entries).

Sub-pathway: ppGpp from GTP
Step 1 of 2: GTP diphosphokinase (EC 2.7.6.5). Genes: FVP60_00475 (A0A5C8HR65)
  GTP + ATP = guanosine 3'-diphosphate 5'-triphosphate + AMP [RHEA:22088]
